Pathway: Taurine and hypotaurine metabolism - Caminicella sporogenes
KEGG pathway cspo00430
Organism: Caminicella sporogenes (Prokaryotes > Bacteria > Clostridia > Caminicella)
The steps and any description are KEGG's general ones. This genome's genes are matched to them by orthology.
Class: Metabolism > Metabolism of other amino acids

Phosphate acetyltransferase-acetate kinase pathway, acetyl-CoA => acetate (module M00579, complete in this genome)
Step 1: Acetyl-CoA <=> Acetyl phosphate. Acetyl-CoA + Orthophosphate <=> CoA + Acetyl phosphate (R00230, EC 2.3.1.8). Catalysed by putative phosphotransacetylase: QNI18_10985.
Step 2: Acetyl phosphate <=> Acetate. ATP + Acetate <=> ADP + Acetyl phosphate (R00315, EC 2.7.2.1). Catalysed by acetate kinase: QNI18_10090.

Modules complete in this genome
- Phosphate acetyltransferase-acetate kinase pathway, acetyl-CoA => acetate (M00579)
